Beta oxidation of branched-chain fatty acids (mitochondrial) in Loxodonta africana
Subsystem of 9785 (GEMsforTrophicLevels), a genome-scale metabolic model of Loxodonta africana. It holds 13 reactions and 10 genes.

- 4(R),8-dimethyl-nonanoyl-CoA + FAD -> 4(R),8-dimethyl-trans-2-nonenoyl-CoA + FADH2 in the mitochondria. Medium-Chain Acyl Coenzyme A Dehydrogenase (EC 1.3.8.7, 1.3.8.8), encoded by ACADM or ACADL. PMID 10407780, 9819701, 9469587.
- 4(R),8-dimethyl-trans-2-nonenoyl-CoA + H2O -> 3(S)-hydroxy-4(R),8-dimethyl-nonanoyl-CoA in the mitochondria. HMR_3523 (EC 4.2.1.17), encoded by HADHA and EHHADH and ECHS1. PMID 10407780, 9819701, 9469587.
- 3(S)-hydroxy-4(R),8-dimethyl-nonanoyl-CoA + NAD+ -> 3-oxo-4(R),8-dimethyl-nonanoyl-CoA + H+ + NADH in the mitochondria. HMR_3524 (EC 1.1.1.35, 1.1.1.211), encoded by HSD17B10 and HADHA and HADH. PMID 10407780, 9819701, 9469587.
- 3-oxo-4(R),8-dimethyl-nonanoyl-CoA + CoA -> 2(R),6-dimethyl-heptanoyl-CoA + acetyl-CoA in the mitochondria. HMR_3525 (EC 2.3.1.16, 1.1.1.211), encoded by HADHA and HADHB and ACAA2. PMID 10407780, 9819701, 9469587.
- 2(R),6-dimethyl-heptanoyl-CoA -> 2(S),6-dimethyl-heptanoyl-CoA in the mitochondria. HMR_3526 (EC 5.1.99.4), encoded by AMACR. PMID 10407780, 9819701, 9469587.
- 2(S),6-dimethyl-heptanoyl-CoA + FAD -> 2,6-dimethyl-trans-2-heptenoyl-CoA + FADH2 in the mitochondria. HMR_3527 (EC 1.3.8.7, 1.3.8.8), encoded by ACADM or ACADL. PMID 10407780, 9819701, 9469587.
- 2,6-dimethyl-trans-2-heptenoyl-CoA + H2O -> 3(S)-hydroxy-2(S),6-dimethyl-heptanoyl-CoA in the mitochondria. HMR_3528 (EC 4.2.1.17), encoded by HADHA and EHHADH and ECHS1. PMID 9469587, 10407780, 9819701.
- 3(S)-hydroxy-2(S),6-dimethyl-heptanoyl-CoA + NAD+ -> 3-oxo-(2S)-methylisocapryloyl-CoA + H+ + NADH in the mitochondria. HMR_3529 (EC 1.1.1.35, 1.1.1.211), encoded by HSD17B10 and HADHA and HADH. PMID 10407780, 9819701, 9469587.
- 3-oxo-(2S)-methylisocapryloyl-CoA + CoA -> 4-methyl-pentanoyl-CoA + propanoyl-CoA in the mitochondria. HMR_3530 (EC 2.3.1.16, 1.1.1.211), encoded by HADHA and HADHB and ACAA2. PMID 10407780, 9819701, 9469587.
- 4-methyl-pentanoyl-CoA + FAD -> 4-methyl-trans-2-pentenoyl-CoA + FADH2 in the mitochondria. HMR_3531 (EC 1.3.8.7, 1.3.8.8), encoded by ACADM or ACADL. PMID 9469587, 9819701, 10407780.
- 4-methyl-trans-2-pentenoyl-CoA + H2O -> 3(S)-hydroxy-4-methyl-pentanoyl-CoA in the mitochondria. HMR_3532 (EC 4.2.1.17), encoded by HADHA and EHHADH and ECHS1. PMID 10407780, 9819701, 9469587.
- 3(S)-hydroxy-4-methyl-pentanoyl-CoA + NAD+ -> 3-oxo-4-methyl-pentanoyl-CoA + H+ + NADH in the mitochondria. HMR_3533 (EC 1.1.1.35, 1.1.1.211), encoded by HSD17B10 and HADHA and HADH. PMID 10407780, 9819701, 9469587.
- 3-oxo-4-methyl-pentanoyl-CoA + CoA -> acetyl-CoA + isobutyryl-CoA in the mitochondria. HMR_3534 (EC 2.3.1.16, 1.1.1.211), encoded by HADHA and HADHB and ACAA2. PMID 10407780, 9819701, 9469587.